Organism: Streptomyces griseoloalbus. Proteins placed by automatic annotation (unreviewed entries).

Sub-pathway: FMN from riboflavin (ATP route)
Step 1 of 1: riboflavin kinase (EC 2.7.1.26); FAD synthase (EC 2.7.7.2). Genes: FHS32_004323 (A0A7W8BQH8)
  riboflavin + ATP = FMN + ADP + H(+) [RHEA:14357]
  FMN + ATP + H(+) = FAD + diphosphate [RHEA:17237]

Pathway: FMN biosynthesis (cofactor biosynthesis) in Streptomyces griseoloalbus.
